# Homologous recombination - Kocuria rhizophila
KEGG pathway krh03440
Organism: Kocuria rhizophila (Prokaryotes > Bacteria > Actinomycetota > Kocuria)
Projected from a reference pathway through KEGG orthologs, so not all of it need apply to this organism.
Class: Genetic Information Processing > Replication and repair

[Genes]
* ssb (KRH_10920): single-stranded DNA-binding protein [K03111]
* ssb (KRH_23380): single-stranded DNA-binding protein [K03111]
* recF (KRH_00030): DNA replication and repair protein RecF [K03629]
* recO (KRH_12920): DNA repair protein RecO [K03584]
* recR (KRH_02820): recombination protein RecR [K06187]
* recA (KRH_15840): RecA protein [K03553]
* polA (KRH_11870): DNA polymerase I [K02335; EC 2.7.7.7]
* ruvA (KRH_13650): Holliday junction DNA helicase RuvA [K03550]
* ruvB (KRH_13640): Holliday junction DNA helicase RuvB [K03551; EC 5.6.2.4]
* ruvC (KRH_13660): Holliday junction endonuclease RuvC [K01159; EC 3.1.21.10]
* recG (KRH_10410): ATP-dependent DNA helicase RecG [K03655; EC 5.6.2.4]
* dnaE (KRH_14710): DNA polymerase III alpha subunit [K02337; EC 2.7.7.7]
* dnaN (KRH_00020): DNA polymerase III beta subunit [K02338; EC 2.7.7.7]
* dnaX (KRH_02830): DNA polymerase III gamma/tau subunit [K02343; EC 2.7.7.7]
* holA (KRH_13090): DNA polymerase III delta subunit [K02340; EC 2.7.7.7]
* holB (KRH_18820): DNA polymerase III delta' subunit [K02341; EC 2.7.7.7]
* dnaQ (KRH_08570): putative DNA polymerase III epsilon subunit [K02342; EC 2.7.7.7]
* dnaQ (KRH_10050): putative DNA polymerase III epsilon subunit [K02342; EC 2.7.7.7]
* priA (KRH_13250): putative primosomal protein n' [K04066; EC 5.6.2.4]
